Prupe.8G055100 targets
Prunus persica, PlantRegMap

Method: promoter motif matches that lie in conserved elements or pass the FunTFBS conservation filter

Targets with a functional binding site (FunTFBS) (13):
Prupe.8G059000 Prupe.1G165700 Prupe.2G082600 Prupe.6G022900 Prupe.3G192900 Prupe.5G182200 Prupe.8G001000 Prupe.7G178400 Prupe.4G127300 Prupe.5G084400 Prupe.7G074900 Prupe.2G301800 Prupe.1G510500

Targets with a motif in a conserved element (80):
Prupe.6G021900, Prupe.1G159800, Prupe.4G281600, Prupe.2G038600, Prupe.6G087400, Prupe.4G262500, Prupe.1G054300, Prupe.5G072200, Prupe.6G196000, Prupe.4G014500, Prupe.8G212500, Prupe.5G143000, Prupe.5G218100, Prupe.1G544000, Prupe.2G011300, Prupe.2G233000, Prupe.3G036600, Prupe.4G062600, Prupe.4G012700, Prupe.3G212100, Prupe.7G244300, Prupe.2G041500, Prupe.4G023000, Prupe.7G100500, Prupe.4G001700,
Prupe.8G085500, Prupe.5G154400, Prupe.1G414700, Prupe.4G012800, Prupe.5G232900, Prupe.4G009800, Prupe.2G279400, Prupe.8G086100, Prupe.1G303500, Prupe.3G289200, Prupe.4G164800, Prupe.4G043700, Prupe.6G263700, Prupe.6G205800, Prupe.8G259400, Prupe.5G040700, Prupe.8G200400, Prupe.3G058100, Prupe.5G173500, Prupe.5G180000, Prupe.1G478300, Prupe.4G121600, Prupe.1G117100, Prupe.1G031000, Prupe.6G279700,
Prupe.1G009700, Prupe.7G209500, Prupe.6G245900, Prupe.1G155500, Prupe.4G102300, Prupe.1G364800, Prupe.6G208200, Prupe.3G300500, Prupe.1G414600, Prupe.4G205400, Prupe.6G270900, Prupe.8G018800, Prupe.1G412100, Prupe.1G331500, Prupe.6G220800, Prupe.1G003500, Prupe.1G250900, Prupe.4G222500, Prupe.2G285500, Prupe.1G407600, Prupe.5G233800, Prupe.7G003200, Prupe.8G043200, Prupe.5G136200, Prupe.4G244800,
Prupe.4G105700, Prupe.8G232500, Prupe.1G284000, Prupe.5G107200, Prupe.1G281700
